A KEGG organism pathway
Organism: Tateyamaria sp. SN3-11 (Prokaryotes > Bacteria > Alphaproteobacteria > Tateyamaria)
The steps and any description are KEGG's general ones. This genome's genes are matched to them by orthology.
Only part of this genome's gene assignments is listed here.

Reactions
* O-Phospho-4-hydroxy-L-threonine => 2-Amino-3-oxo-4-phosphonooxybutyrate. O-Phospho-4-hydroxy-L-threonine + NAD+ <=> 2-Amino-3-oxo-4-phosphonooxybutyrate + NADH + H+ (R05681, EC 1.1.1.262). Catalysed by 4-hydroxythreonine-4-phosphate dehydrogenase: pdxA (ACMHLQ_23420).
* 2-Amino-3-oxo-4-phosphonooxybutyrate => 3-Amino-2-oxopropyl phosphate. 2-Amino-3-oxo-4-phosphonooxybutyrate <=> 3-Amino-2-oxopropyl phosphate + CO2 (R07406, EC 1.1.1.262). Catalysed by 4-hydroxythreonine-4-phosphate dehydrogenase: pdxA.
* Pyridoxine phosphate => Pyridoxal phosphate. Pyridoxine phosphate + Oxygen <=> Hydrogen peroxide + Pyridoxal phosphate (R00278, EC 1.4.3.5). Catalysed by pyridoxamine 5'-phosphate oxidase: pdxH (ACMHLQ_21295).
* O-Phospho-4-hydroxy-L-threonine => 4-Hydroxy-L-threonine. O-Phospho-4-hydroxy-L-threonine + H2O <=> 4-Hydroxy-L-threonine + Orthophosphate (R05086, EC 4.2.3.1). Catalysed by threonine synthase: thrC (ACMHLQ_05555).
* Pyridoxine <=> Pyridoxal. Pyridoxine + Oxygen <=> Pyridoxal + Hydrogen peroxide (R01711, EC 1.4.3.5). Catalysed by pyridoxamine 5'-phosphate oxidase: pdxH.
* Pyridoxamine phosphate => Pyridoxal phosphate. Pyridoxamine phosphate + H2O + Oxygen <=> Pyridoxal phosphate + Ammonia + Hydrogen peroxide (R00277, EC 1.4.3.5). Catalysed by pyridoxamine 5'-phosphate oxidase: pdxH.
* Pyridoxamine <=> Pyridoxal. Pyridoxamine + H2O + Oxygen <=> Pyridoxal + Ammonia + Hydrogen peroxide (R01710, EC 1.4.3.5). Catalysed by pyridoxamine 5'-phosphate oxidase: pdxH.

Name of this pathway: Vitamin B6 metabolism - Tateyamaria sp. SN3-11
KEGG pathway tate00750
Class: Metabolism > Metabolism of cofactors and vitamins
